AGORA2 Eubacterium siraeum 70 3: Starch and sucrose metabolism
Organism: Eubacterium siraeum 70 3
13 reactions and 12 genes.

reaction | equation | compartment | EC | gene rule | PMID
Amylomaltase (maltotriose) | Maltose + maltotriose -> D-glucose + Maltotetraose | cytosol | 2.4.1.25 | 657319.3.peg.2645 or 657319.3.peg.38 or 657319.3.peg.699 | -
beta-glucosidase (methyl-alpha-D-glucoside) | H2O + alpha-Methyl-D-glucoside <-> D-glucose + methanol | cytosol | 3.2.1.21 | 657319.3.peg.1232 or 657319.3.peg.454 or 657319.3.peg.637 | -
beta-glucosidase | H2O + beta-Methylglucoside <-> D-glucose + methanol | cytosol | 3.2.1.21 | 657319.3.peg.1232 or 657319.3.peg.454 or 657319.3.peg.637 | -
Amylomaltase (maltotetraose) | Maltose + Maltotetraose -> D-glucose + maltopentaose | cytosol | 2.4.1.25 | 657319.3.peg.2645 or 657319.3.peg.38 or 657319.3.peg.699 | -
Amylomaltase (maltopentaose) | Maltose + maltopentaose -> D-glucose + Maltohexaose | cytosol | 2.4.1.25 | 657319.3.peg.2645 or 657319.3.peg.38 or 657319.3.peg.699 | -
Amylomaltase (maltohexaose) | Maltose + Maltohexaose -> D-glucose + maltoheptaose | cytosol | 2.4.1.25 | 657319.3.peg.2645 or 657319.3.peg.38 or 657319.3.peg.699 | -
Alpha-Amylase, Extracellular (Strch1 -> Strch2) | 8 H2O + starch, structure 1 (1,6-{7[1,4-Glc], 4[1,4-Glc]}) -> 8 D-glucose + starch, structure 2 (1,6-{2[1,4-Glc], [1,4-Glc]}) | extracellular space | - | - | -
Oligo-1, 6-Glucosidase (Strch2 ->Strch3), Extracellular | H2O + starch, structure 2 (1,6-{2[1,4-Glc], [1,4-Glc]}) -> D-glucose + Maltose | extracellular space | - | - | -
1,4-beta-D-Glucan glucohydrolase | cellobiose + H2O -> 2 D-glucose | cytosol | 3.2.1.21 | 657319.3.peg.1232 or 657319.3.peg.454 or 657319.3.peg.637 | -
beta-fructofuranosidase | H2O + Sucrose 6-phosphate -> D-Fructose + D-Glucose 6-phosphate | cytosol | 3.2.1.26 | 657319.3.peg.2117 | -
Glucose-1-phosphate cytidylyltransferase (EC 2.7.7.33) | CTP + D-Glucose 1-phosphate + H+ <-> CDPglucose + Diphosphate | cytosol | 2.7.7.33 | 657319.3.peg.2011 | -
Glycogen phosphorylase | Glycogen + H+ + phosphate <-> D-Glucose 1-phosphate + glycogen(n-1) | cytosol | 2.4.1.1 | 657319.3.peg.1425 or 657319.3.peg.2646 or 657319.3.peg.700 | -
Glycogen synthase ADPGlc | ADP alpha-D-glucoside(2-) + glycogen(n-1) <-> ADP + Glycogen | cytosol | 2.4.1.21 | 657319.3.peg.647 | -